Organism: Chenopodium quinoa
Source: MapMan bin assignment (PLAZA 5.0)

Genes assigned to this bin (12):
- LOC110717661 (trehalose-phosphate phosphatase A-like)
- LOC110709634 (probable trehalose-phosphate phosphatase D)
- LOC110729101 (probable trehalose-phosphate phosphatase 7)
- LOC110682194 (probable trehalose-phosphate phosphatase I)
- LOC110732742 (probable trehalose-phosphate phosphatase F)
- LOC110706555 (probable trehalose-phosphate phosphatase D)
- LOC110704613 (probable trehalose-phosphate phosphatase G)
- LOC110717843 (probable trehalose-phosphate phosphatase I)
- AUR62019350
- LOC110689370 (trehalose-phosphate phosphatase A-like)
- LOC110725158 (probable trehalose-phosphate phosphatase C)
- AUR62004476

MapMan bin: Carbohydrate metabolism > trehalose metabolism > trehalose-6-phosphate phosphatase
Identifier: 3.3.2
Parent bin: Carbohydrate metabolism > trehalose metabolism
